Organism: Pollutimonas nitritireducens. Proteins placed by automatic annotation (unreviewed entries).

Member: glycine hydroxymethyltransferase (EC 2.1.2.1). Genes: glyA (CR155_04940, A0A2N4UIG0)
  (6R)-5,10-methylene-5,6,7,8-tetrahydrofolate + glycine + H2O = (6S)-5,6,7,8-tetrahydrofolate + L-serine [RHEA:15481]
Member: methylenetetrahydrofolate reductase (NADH) (EC 1.5.1.54); methylenetetrahydrofolate reductase [NAD(P)H] (EC 1.5.1.20). Genes: metF (CR155_06765, A0A2N4UHI1)
  (6S)-5-methyl-5,6,7,8-tetrahydrofolate + NAD(+) = (6R)-5,10-methylene-5,6,7,8-tetrahydrofolate + NADH + H(+) [RHEA:19821]
Member: methenyltetrahydrofolate cyclohydrolase (EC 3.5.4.9); methylenetetrahydrofolate dehydrogenase (NADP(+)) (EC 1.5.1.5). Genes: folD (CR155_08490, A0A2N4UGL4)
  (6R)-5,10-methenyltetrahydrofolate + H2O = (6R)-10-formyltetrahydrofolate + H(+) [RHEA:23700]
  (6R)-5,10-methylene-5,6,7,8-tetrahydrofolate + NADP(+) = (6R)-5,10-methenyltetrahydrofolate + NADPH [RHEA:22812]

Pathway: tetrahydrofolate interconversion (one-carbon metabolism) in Pollutimonas nitritireducens.
